Organism: Zoysia japonica ssp. nagirizaki
Source: MapMan bin assignment (PLAZA 5.0)

Genes assigned to this bin (1):
- Zjn_sc00040.1.g01340.1.am.mkhc

MapMan bin: Cell cycle organisation > organellar DNA replication > single-stranded DNA (ssDNA) maintenance > ssDNA-binding protein (SSB)
Identifier: 13.5.5.1
Parent bin: Cell cycle organisation > organellar DNA replication > single-stranded DNA (ssDNA) maintenance
